L-histidine biosynthesis in Stieleria marina

Class: Amino-acid biosynthesis. Proteins placed by automatic annotation (unreviewed entries).

Sub-pathway: L-histidine from 5-phospho-alpha-D-ribose 1-diphosphate
Step 1 of 9: ATP phosphoribosyltransferase (EC 2.4.2.17). Genes: hisG (K239x_44900, A0A517NZB9)
  1-(5-phospho-beta-D-ribosyl)-ATP + diphosphate = 5-phospho-alpha-D-ribose 1-diphosphate + ATP [RHEA:18473]
Step 2 of 9: phosphoribosyl-ATP diphosphatase (EC 3.6.1.31). Genes: hisE (K239x_44910, A0A517NZE4)
  1-(5-phospho-beta-D-ribosyl)-ATP + H2O = 1-(5-phospho-beta-D-ribosyl)-5'-AMP + diphosphate + H(+) [RHEA:22828]
Step 3 of 9: phosphoribosyl-AMP cyclohydrolase (EC 3.5.4.19); phosphoribosyl-ATP diphosphatase (EC 3.6.1.31). Genes: hisI (K239x_40740, A0A517NY68)
  1-(5-phospho-beta-D-ribosyl)-5'-AMP + H2O = 1-(5-phospho-beta-D-ribosyl)-5-[(5-phospho-beta-D-ribosylamino)methylideneamino]imidazole-4-carboxamide [RHEA:20049]
  1-(5-phospho-beta-D-ribosyl)-ATP + H2O = 1-(5-phospho-beta-D-ribosyl)-5'-AMP + diphosphate + H(+) [RHEA:22828]
Step 4 of 9: 1-(5-phosphoribosyl)-5-[(5-phosphoribosylamino)methylideneamino]imidazole-4-carboxamide isomerase (EC 5.3.1.16). Genes: hisA (K239x_00740, A0A517NLY2)
  1-(5-phospho-beta-D-ribosyl)-5-[(5-phospho-beta-D-ribosylamino)methylideneamino]imidazole-4-carboxamide = 5-[(5-phospho-1-deoxy-D-ribulos-1-ylimino)methylamino]-1-(5-phospho-beta-D-ribosyl)imidazole-4-carboxamide [RHEA:15469]
Step 5 of 9: imidazole glycerol-phosphate synthase (EC 4.3.2.10). Genes: hisF (K239x_11500, A0A517NQ00)
  5-[(5-phospho-1-deoxy-D-ribulos-1-ylimino)methylamino]-1-(5-phospho-beta-D-ribosyl)imidazole-4-carboxamide + L-glutamine = D-erythro-1-(imidazol-4-yl)glycerol 3-phosphate + 5-amino-1-(5-phospho-beta-D-ribosyl)imidazole-4-carboxamide + L-glutamate + H(+) [RHEA:24793]
Step 5 of 9: imidazole glycerol-phosphate synthase (EC 4.3.2.10); glutaminase (EC 3.5.1.2). Genes: hisH1 (K239x_44920, A0A517NZD8)
  5-[(5-phospho-1-deoxy-D-ribulos-1-ylimino)methylamino]-1-(5-phospho-beta-D-ribosyl)imidazole-4-carboxamide + L-glutamine = D-erythro-1-(imidazol-4-yl)glycerol 3-phosphate + 5-amino-1-(5-phospho-beta-D-ribosyl)imidazole-4-carboxamide + L-glutamate + H(+) [RHEA:24793]
  L-glutamine + H2O = L-glutamate + NH4(+) [RHEA:15889]
Step 6 of 9: imidazoleglycerol-phosphate dehydratase (EC 4.2.1.19). Genes: hisB (K239x_07800, A0A517NNY8)
  D-erythro-1-(imidazol-4-yl)glycerol 3-phosphate = 3-(imidazol-4-yl)-2-oxopropyl phosphate + H2O [RHEA:11040]
Step 7 of 9: histidinol-phosphate transaminase (EC 2.6.1.9). Genes: hisC (K239x_07810, A0A517NNY9)
  L-histidinol phosphate + 2-oxoglutarate = 3-(imidazol-4-yl)-2-oxopropyl phosphate + L-glutamate [RHEA:23744]
Step 8 of 9: histidinol-phosphatase (EC 3.1.3.15). Genes: hisK (K239x_03490, A0A517NMP9)
  L-histidinol phosphate + H2O = L-histidinol + phosphate [RHEA:14465]
Step 9 of 9: histidinol dehydrogenase (EC 1.1.1.23). Genes: hisD (K239x_07820, A0A517NP02)
  L-histidinol + 2 NAD(+) + H2O = L-histidine + 2 NADH + 3 H(+) [RHEA:20641]
